Pathway: Lipoic acid metabolism - Nicotiana tabacum (common tobacco)
KEGG pathway nta00785
Organism: Nicotiana tabacum (common tobacco) (Eukaryotes > Plants > Eudicots > Nightshade family)
Derived from the reference map by orthology, which does not show that the pathway is active here.
Class: Metabolism > Metabolism of cofactors and vitamins

[Pyruvate oxidation, pyruvate => acetyl-CoA (module M00307, complete in this genome)]
1) Pyruvate + Thiamin diphosphate => 2-(alpha-Hydroxyethyl)thiamine diphosphate. Pyruvate + Thiamin diphosphate <=> 2-(alpha-Hydroxyethyl)thiamine diphosphate + CO2 (R00014, EC 1.2.4.1). Catalysed by pyruvate dehydrogenase E1 component subunit alpha: 107770390, 107760137, 107799031, 107760338, 107797927, 107814677, 107825096, 107798513; pyruvate dehydrogenase E1 component subunit beta: 107795071, 107830854, 107763479, 107797637, 107831547, 107820994, 107797920, 107818291, 107815578, 107803873.
2) 2-(alpha-Hydroxyethyl)thiamine diphosphate + Enzyme N6-(lipoyl)lysine <=> [Dihydrolipoyllysine-residue acetyltransferase] S-acetyldihydrolipoyllysine + Thiamin diphosphate (R03270, EC 1.2.4.1). Catalysed by pyruvate dehydrogenase E1 component subunit alpha: 107770390, 107760137, 107799031, 107760338, 107797927, 107814677, 107825096, 107798513; pyruvate dehydrogenase E1 component subunit beta: 107795071, 107830854, 107763479, 107797637, 107831547, 107820994, 107797920, 107818291, 107815578, 107803873.
3) [Dihydrolipoyllysine-residue acetyltransferase] S-acetyldihydrolipoyllysine => Acetyl-CoA + Enzyme N6-(dihydrolipoyl)lysine. Acetyl-CoA + Enzyme N6-(dihydrolipoyl)lysine <=> CoA + [Dihydrolipoyllysine-residue acetyltransferase] S-acetyldihydrolipoyllysine (R02569, EC 2.3.1.12). Catalysed by pyruvate dehydrogenase E2 component (dihydrolipoyllysine-residue acetyltransferase): 107813986, 107764742, 107817385, 107802375, 107827422, 107817052, 107772318, 107797489, 107768212, 107788125, 107809523.
  Alternative to steps 1-3: Pyruvate => Acetyl-CoA. Pyruvate + CoA + NAD+ <=> Acetyl-CoA + CO2 + NADH + H+ (R00209, EC 1.2.1.104). Catalysed by pyruvate dehydrogenase E1 component subunit alpha: 107770390, 107760137, 107799031, 107760338, 107797927, 107814677, 107825096, 107798513; pyruvate dehydrogenase E1 component subunit beta: 107795071, 107830854, 107763479, 107797637, 107831547, 107820994, 107797920, 107818291, 107815578, 107803873; dihydrolipoyl dehydrogenase: 107813704, 107821052, 107802918, 107794842, 107783795, 107823550, 107782283, 107803150, 107816379; pyruvate dehydrogenase E2 component (dihydrolipoyllysine-residue acetyltransferase): 107813986, 107764742, 107817385, 107802375, 107827422, 107817052, 107772318, 107797489, 107768212, 107788125, 107809523.
4) Enzyme N6-(dihydrolipoyl)lysine <=> Enzyme N6-(lipoyl)lysine. Enzyme N6-(dihydrolipoyl)lysine + NAD+ <=> Enzyme N6-(lipoyl)lysine + NADH + H+ (R07618, EC 1.8.1.4). Catalysed by dihydrolipoyl dehydrogenase: 107813704, 107821052, 107802918, 107794842, 107783795, 107823550, 107782283, 107803150, 107816379.

[Lipoic acid biosynthesis, plants and bacteria, octanoyl-ACP => dihydrolipoyl-E2/H (module M00881, complete in this genome)]
1) Octanoyl-[acp] => [Lipoyl-carrier protein E2]-N6-octanoyl-L-lysine. Octanoyl-[acp] + Lipoyl-carrier protein E2 <=> [Lipoyl-carrier protein E2]-N6-octanoyl-L-lysine + Acyl-carrier protein (R12427, EC 2.3.1.181). Catalysed by lipoyl(octanoyl) transferase: 107822010, 107790027.
2) [Lipoyl-carrier protein E2]-N6-octanoyl-L-lysine => Enzyme N6-(dihydrolipoyl)lysine. [Lipoyl-carrier protein E2]-N6-octanoyl-L-lysine + [Fe-S] cluster scaffold protein carrying a [4Fe-4S]2+ cluster + 2 S-Adenosyl-L-methionine + 2 Reduced [2Fe-2S] ferredoxin + 8 H+ <=> Enzyme N6-(dihydrolipoyl)lysine + [Fe-S] cluster scaffold protein + 2 Hydrogen sulfide + 4 Fe2+ + 2 L-Methionine + 2 5'-Deoxyadenosine + 2 Oxidized [2Fe-2S] ferredoxin (R12423, EC 2.8.1.8). Catalysed by lipoyl synthase: 107806151, 107792991, 107789917, 107774824, 107809305, 107798233.
3) From the substrate of step 1: Octanoyl-[acp] => [Glycine cleavage system H]-N6-octanoyl-L-lysine. Octanoyl-[acp] + Glycine cleavage system H <=> [Glycine cleavage system H]-N6-octanoyl-L-lysine + Acyl-carrier protein (R12428, EC 2.3.1.181). Catalysed by lipoyl(octanoyl) transferase: 107822010, 107790027; lipoyl(octanoyl) transferase 2: 107772363, 107831321.
4) [Glycine cleavage system H]-N6-octanoyl-L-lysine => Dihydrolipoylprotein. [Glycine cleavage system H]-N6-octanoyl-L-lysine + [Fe-S] cluster scaffold protein carrying a [4Fe-4S]2+ cluster + 2 S-Adenosyl-L-methionine + 2 Reduced [2Fe-2S] ferredoxin + 8 H+ <=> Dihydrolipoylprotein + [Fe-S] cluster scaffold protein + 2 Hydrogen sulfide + 4 Fe2+ + 2 L-Methionine + 2 5'-Deoxyadenosine + 2 Oxidized [2Fe-2S] ferredoxin (R12424, EC 2.8.1.8). Catalysed by lipoyl synthase: 107806151, 107792991, 107789917, 107774824, 107809305, 107798233.

[Glycine cleavage system (module M00621, complete in this genome)]
1) Glycine + Lipoylprotein <=> [Protein]-S8-aminomethyldihydrolipoyllysine + CO2 (R03425, EC 1.4.4.2). Catalysed by glycine cleavage system P protein (glycine dehydrogenase): 107781010, 107783010.
2) [Protein]-S8-aminomethyldihydrolipoyllysine + Tetrahydrofolate <=> Dihydrolipoylprotein + 5,10-Methylenetetrahydrofolate + Ammonia (R04125, EC 2.1.2.10). Catalysed by glycine cleavage system T protein (aminomethyltransferase): 107805971, 107783755.
3) Dihydrolipoylprotein <=> Lipoylprotein. Dihydrolipoylprotein + NAD+ <=> Lipoylprotein + NADH + H+ (R03815, EC 1.8.1.4). Catalysed by dihydrolipoyl dehydrogenase: 107813704, 107821052, 107802918, 107794842, 107783795, 107823550, 107782283, 107803150, 107816379.
4) From the substrate of step 2: Glycine + Tetrahydrofolate => Ammonia + 5,10-Methylenetetrahydrofolate. Glycine + Tetrahydrofolate + NAD+ <=> 5,10-Methylenetetrahydrofolate + Ammonia + CO2 + NADH + H+ (R01221, EC 1.4.1.27). Catalysed by glycine cleavage system P protein (glycine dehydrogenase): 107781010, 107783010; dihydrolipoyl dehydrogenase: 107813704, 107821052, 107802918, 107794842, 107783795, 107823550, 107782283, 107803150, 107816379; glycine cleavage system T protein (aminomethyltransferase): 107805971, 107783755; glycine cleavage system H protein: 107776144, 107805221, 107785161, 107772739, 107820179, 107778948, 107775371, 107830384.

[Further reactions]
  Links Enzyme N6-(dihydrolipoyl)lysine + 2-Methylpropanoyl-CoA and [Dihydrolipoyllysine-residue (2-methylpropanoyl)transferase] S-(2-methylpropanoyl)dihydrolipoyllysine. 2-Methylpropanoyl-CoA + Enzyme N6-(dihydrolipoyl)lysine <=> CoA + [Dihydrolipoyllysine-residue (2-methylpropanoyl)transferase] S-(2-methylpropanoyl)dihydrolipoyllysine (R02662, EC 2.3.1.168). Catalysed by 2-oxoisovalerate dehydrogenase E2 component (dihydrolipoyl transacylase): 107783079, 107820956.
  Links Enzyme N6-(dihydrolipoyl)lysine + (S)-2-Methylbutanoyl-CoA and [Dihydrolipoyllysine-residue (2-methylpropanoyl)transferase] S-(2-methylbutanoyl)dihydrolipoyllysine. (S)-2-Methylbutanoyl-CoA + Enzyme N6-(dihydrolipoyl)lysine <=> CoA + [Dihydrolipoyllysine-residue (2-methylpropanoyl)transferase] S-(2-methylbutanoyl)dihydrolipoyllysine (R03174, EC 2.3.1.168). Catalysed by 2-oxoisovalerate dehydrogenase E2 component (dihydrolipoyl transacylase): 107783079, 107820956.
  Links Enzyme N6-(dihydrolipoyl)lysine + 3-Methylbutanoyl-CoA and [Dihydrolipoyllysine-residue (2-methylpropanoyl)transferase] S-(3-methylbutanoyl)dihydrolipoyllysine. 3-Methylbutanoyl-CoA + Enzyme N6-(dihydrolipoyl)lysine <=> CoA + [Dihydrolipoyllysine-residue (2-methylpropanoyl)transferase] S-(3-methylbutanoyl)dihydrolipoyllysine (R04097, EC 2.3.1.168). Catalysed by 2-oxoisovalerate dehydrogenase E2 component (dihydrolipoyl transacylase): 107783079, 107820956.
  2-Oxoglutarate + Thiamin diphosphate => 3-Carboxy-1-hydroxypropyl-ThPP. 2-Oxoglutarate + Thiamin diphosphate <=> 3-Carboxy-1-hydroxypropyl-ThPP + CO2 (R00621, EC 1.2.4.2). Catalysed by 2-oxoglutarate dehydrogenase E1 component: 107772051, 107813217, 107760583.
  3-Carboxy-1-hydroxypropyl-ThPP + Enzyme N6-(lipoyl)lysine <=> [Dihydrolipoyllysine-residue succinyltransferase] S-succinyldihydrolipoyllysine + Thiamin diphosphate (R03316, EC 1.2.4.2). Catalysed by 2-oxoglutarate dehydrogenase E1 component: 107772051, 107813217, 107760583.
  Links Thiamin diphosphate + 3-Methyl-2-oxobutanoic acid and 2-Methyl-1-hydroxypropyl-ThPP. 3-Methyl-2-oxobutanoic acid + Thiamin diphosphate <=> 2-Methyl-1-hydroxypropyl-ThPP + CO2 (R07599, EC 1.2.4.4). Catalysed by 2-oxoisovalerate dehydrogenase E1 component subunit alpha: 107768963, 107771953, 107769784, 107805669, 107793791, 107819511, 107786009, 107818320; 2-oxoisovalerate dehydrogenase E1 component subunit beta: 107826062, 107765383, 107799279.
  Links 2-Methyl-1-hydroxypropyl-ThPP + Enzyme N6-(lipoyl)lysine and Thiamin diphosphate + [Dihydrolipoyllysine-residue (2-methylpropanoyl)transferase] S-(2-methylpropanoyl)dihydrolipoyllysine. 2-Methyl-1-hydroxypropyl-ThPP + Enzyme N6-(lipoyl)lysine <=> [Dihydrolipoyllysine-residue (2-methylpropanoyl)transferase] S-(2-methylpropanoyl)dihydrolipoyllysine + Thiamin diphosphate (R07600, EC 1.2.4.4). Catalysed by 2-oxoisovalerate dehydrogenase E1 component subunit alpha: 107768963, 107771953, 107769784, 107805669, 107793791, 107819511, 107786009, 107818320; 2-oxoisovalerate dehydrogenase E1 component subunit beta: 107826062, 107765383, 107799279.
  Links Thiamin diphosphate + 4-Methyl-2-oxopentanoate and 3-Methyl-1-hydroxybutyl-ThPP. 4-Methyl-2-oxopentanoate + Thiamin diphosphate <=> 3-Methyl-1-hydroxybutyl-ThPP + CO2 (R07601, EC 1.2.4.4). Catalysed by 2-oxoisovalerate dehydrogenase E1 component subunit alpha: 107768963, 107771953, 107769784, 107805669, 107793791, 107819511, 107786009, 107818320; 2-oxoisovalerate dehydrogenase E1 component subunit beta: 107826062, 107765383, 107799279.
  Links 3-Methyl-1-hydroxybutyl-ThPP + Enzyme N6-(lipoyl)lysine and Thiamin diphosphate + [Dihydrolipoyllysine-residue (2-methylpropanoyl)transferase] S-(3-methylbutanoyl)dihydrolipoyllysine. 3-Methyl-1-hydroxybutyl-ThPP + Enzyme N6-(lipoyl)lysine <=> [Dihydrolipoyllysine-residue (2-methylpropanoyl)transferase] S-(3-methylbutanoyl)dihydrolipoyllysine + Thiamin diphosphate (R07602, EC 1.2.4.4). Catalysed by 2-oxoisovalerate dehydrogenase E1 component subunit alpha: 107768963, 107771953, 107769784, 107805669, 107793791, 107819511, 107786009, 107818320; 2-oxoisovalerate dehydrogenase E1 component subunit beta: 107826062, 107765383, 107799279.
  Links Thiamin diphosphate + (S)-3-Methyl-2-oxopentanoic acid and 2-Methyl-1-hydroxybutyl-ThPP. (S)-3-Methyl-2-oxopentanoic acid + Thiamin diphosphate <=> 2-Methyl-1-hydroxybutyl-ThPP + CO2 (R07603, EC 1.2.4.4). Catalysed by 2-oxoisovalerate dehydrogenase E1 component subunit alpha: 107768963, 107771953, 107769784, 107805669, 107793791, 107819511, 107786009, 107818320; 2-oxoisovalerate dehydrogenase E1 component subunit beta: 107826062, 107765383, 107799279.
  Links 2-Methyl-1-hydroxybutyl-ThPP + Enzyme N6-(lipoyl)lysine and Thiamin diphosphate + [Dihydrolipoyllysine-residue (2-methylpropanoyl)transferase] S-(2-methylbutanoyl)dihydrolipoyllysine. 2-Methyl-1-hydroxybutyl-ThPP + Enzyme N6-(lipoyl)lysine <=> [Dihydrolipoyllysine-residue (2-methylpropanoyl)transferase] S-(2-methylbutanoyl)dihydrolipoyllysine + Thiamin diphosphate (R07604, EC 1.2.4.4). Catalysed by 2-oxoisovalerate dehydrogenase E1 component subunit alpha: 107768963, 107771953, 107769784, 107805669, 107793791, 107819511, 107786009, 107818320; 2-oxoisovalerate dehydrogenase E1 component subunit beta: 107826062, 107765383, 107799279.
  [Dihydrolipoyllysine-residue succinyltransferase] S-glutaryldihydrolipoyllysine => Enzyme N6-(dihydrolipoyl)lysine + Glutaryl-CoA. Glutaryl-CoA + Enzyme N6-(dihydrolipoyl)lysine <=> CoA + [Dihydrolipoyllysine-residue succinyltransferase] S-glutaryldihydrolipoyllysine (R02571, EC 2.3.1.61). Catalysed by 2-oxoglutarate dehydrogenase E2 component (dihydrolipoamide succinyltransferase): 107800735, 107828007, 107819849.
  [Dihydrolipoyllysine-residue succinyltransferase] S-succinyldihydrolipoyllysine => Succinyl-CoA + Enzyme N6-(dihydrolipoyl)lysine. Succinyl-CoA + Enzyme N6-(dihydrolipoyl)lysine <=> CoA + [Dihydrolipoyllysine-residue succinyltransferase] S-succinyldihydrolipoyllysine (R02570, EC 2.3.1.61). Catalysed by 2-oxoglutarate dehydrogenase E2 component (dihydrolipoamide succinyltransferase): 107800735, 107828007, 107819849.

[Compounds on the reference map, across all species]
CO2; Ammonia; Pyruvate; Acetyl-CoA; 2-Oxoglutarate; Glycine; Thiamin diphosphate; Succinyl-CoA; Tetrahydrofolate; 3-Methyl-2-oxobutanoic acid; 5,10-Methylenetetrahydrofolate; 4-Methyl-2-oxopentanoate; 2-Oxoadipate; Glutaryl-CoA; 2-Methylpropanoyl-CoA; (S)-3-Methyl-2-oxopentanoic acid; [Protein]-S8-aminomethyldihydrolipoyllysine; Octanoyl-CoA; Lipoylprotein; Dihydrolipoate; 3-Methylbutanoyl-CoA; Dihydrolipoylprotein; 2-(alpha-Hydroxyethyl)thiamine diphosphate; 3-Carboxy-1-hydroxypropyl-ThPP; Octanoyl-[acp]; [Dihydrolipoyllysine-residue succinyltransferase] S-glutaryldihydrolipoyllysine; Octanoic acid; Enzyme N6-(lipoyl)lysine; Enzyme N6-(dihydrolipoyl)lysine; 3-Methyl-1-hydroxybutyl-ThPP; [Dihydrolipoyllysine-residue (2-methylpropanoyl)transferase] S-(3-methylbutanoyl)dihydrolipoyllysine; 2-Methyl-1-hydroxypropyl-ThPP; [Dihydrolipoyllysine-residue (2-methylpropanoyl)transferase] S-(2-methylpropanoyl)dihydrolipoyllysine; 2-Methyl-1-hydroxybutyl-ThPP; [Dihydrolipoyllysine-residue (2-methylpropanoyl)transferase] S-(2-methylbutanoyl)dihydrolipoyllysine; (S)-2-Methylbutanoyl-CoA; Lipoyl-AMP; (R)-Lipoate; [Dihydrolipoyllysine-residue succinyltransferase] S-succinyldihydrolipoyllysine; [Dihydrolipoyllysine-residue acetyltransferase] S-acetyldihydrolipoyllysine; [Glycine cleavage system H]-N6-octanoyl-L-lysine; [Lipoyl-carrier protein E2]-N6-octanoyl-L-lysine; Dihydrolipoyl-AMP; 4-Carboxy-1-hydroxybutyryl-ThPP

[Modules complete in this genome]
  Glycine cleavage system (M00621)
  Pyruvate oxidation, pyruvate => acetyl-CoA (M00307)
  Lipoic acid biosynthesis, plants and bacteria, octanoyl-ACP => dihydrolipoyl-E2/H (M00881)
  Lipoic acid biosynthesis, eukaryotes, octanoyl-ACP => dihydrolipoyl-H (M00882)

[Related pathways]
  Citrate cycle (TCA cycle); Fatty acid biosynthesis; Glycine, serine and threonine metabolism; Valine, leucine and isoleucine degradation; Lysine degradation; Pyruvate metabolism
